Target: Wdr49
Organism: Rattus norvegicus (translated from human by orthology)
Identifier: F1M344

Regulation collected from pathway and interaction resources:
1. E2f4 regulates transcription of Wdr49 [HTRIdb; PMID 17531812]